# Commd4
Organism: Mus musculus (translated from human by orthology)
Identifier: Q9CQ02
Protein name: COMM domain-containing protein 4

Regulation collected from pathway and interaction resources:
- Binding partners, no direction known: Ccdc22 [HINT, IntAct; PMID 23563313, 26496610, 33961781, 35271311, 37172566, 38459129]; Ccdc93 [HINT, IntAct; PMID 25355947, 33961781, 35271311, 37172566, 38459129]; Commd1 [HINT, HPRD, IntAct; PMID 15799966, 33961781, 35271311, 37172566, 38459129]; Commd8 [HINT, HuRI, IntAct; PMID 33961781, 35271311, 37172566, 38459129, 32296183]